Glycolysis in Paenibacillus oryzae

Class: Carbohydrate degradation. Proteins placed by automatic annotation (unreviewed entries).

Sub-pathway: D-glyceraldehyde 3-phosphate and glycerone phosphate from D-glucose
Step 2 of 4: glucose-6-phosphate isomerase (EC 5.3.1.9). Genes: pgi (A7K91_24390, A0A1A5YLE5)
  alpha-D-glucose 6-phosphate = beta-D-fructose 6-phosphate [RHEA:11816]
Step 3 of 4: 6-phosphofructokinase (EC 2.7.1.11). Genes: pfkA (A7K91_19510, A0A1A5YPB4)
  beta-D-fructose 6-phosphate + ATP = beta-D-fructose 1,6-bisphosphate + ADP + H(+) [RHEA:16109]

Sub-pathway: D-glyceraldehyde 3-phosphate from glycerone phosphate
Step 1 of 1: triose-phosphate isomerase (EC 5.3.1.1). Genes: tpiA (A7K91_25640, A0A1A5YTL7)
  D-glyceraldehyde 3-phosphate = dihydroxyacetone phosphate [RHEA:18585]

Sub-pathway: pyruvate from D-glyceraldehyde 3-phosphate
Step 2 of 5: phosphoglycerate kinase (EC 2.7.2.3). Genes: pgk (A7K91_25635, A0A1A5YTC2)
  (2R)-3-phosphoglycerate + ATP = (2R)-3-phospho-glyceroyl phosphate + ADP [RHEA:14801]
Step 3 of 5: phosphoglycerate mutase (2,3-diphosphoglycerate-dependent) (EC 5.4.2.11); phosphoglycerate mutase (2,3-diphosphoglycerate-independent) (EC 5.4.2.12). Genes: gpmI (A7K91_25645, A0A1A5YTI2)
  (2R)-2-phosphoglycerate = (2R)-3-phosphoglycerate [RHEA:15901]
Step 4 of 5: phosphopyruvate hydratase (EC 4.2.1.11). Genes: eno (A7K91_25650, A0A1A5YTJ6)
  (2R)-2-phosphoglycerate = phosphoenolpyruvate + H2O [RHEA:10164]
Step 5 of 5: pyruvate kinase (EC 2.7.1.40). Genes: A7K91_09630 (A0A1A5YBJ8), A7K91_21640 (A0A1A5YNF2)
  pyruvate + ATP = phosphoenolpyruvate + ADP + H(+) [RHEA:18157]
